L-kynurenine degradation in Maribacter algarum (ex Zhang et al. 2020)

Class: Amino-acid degradation. Proteins placed by automatic annotation (unreviewed entries).

Sub-pathway: L-alanine and anthranilate from L-kynurenine
Step 1 of 1: kynureninase (EC 3.7.1.3). Genes: kynU (FEE95_15970, A0A5S3PR33)
  L-kynurenine + H2O = anthranilate + L-alanine + H(+) [RHEA:16813]
  3-hydroxy-L-kynurenine + H2O = 3-hydroxyanthranilate + L-alanine + H(+) [RHEA:25143]
